L-arginine biosynthesis in Billgrantia endophytica

Class: Amino-acid biosynthesis. Proteins placed by automatic annotation (unreviewed entries).

Sub-pathway: N(2)-acetyl-L-ornithine from L-glutamate
Step 1 of 4: amino-acid N-acetyltransferase (EC 2.3.1.1). Genes: argA (C1H69_06750, A0A2N7U6L3)
  L-glutamate + acetyl-CoA = N-acetyl-L-glutamate + CoA + H(+) [RHEA:24292]
Step 1 of 4: amino-acid N-acetyltransferase (EC 2.3.1.1); glutamate N-acetyltransferase (EC 2.3.1.35). Genes: argJ (C1H69_21545, A0A2N7TVM2)
  L-glutamate + acetyl-CoA = N-acetyl-L-glutamate + CoA + H(+) [RHEA:24292]
  N(2)-acetyl-L-ornithine + L-glutamate = N-acetyl-L-glutamate + L-ornithine [RHEA:15349]
Step 2 of 4: acetylglutamate kinase (EC 2.7.2.8). Genes: argB (C1H69_07575, A0A2N7U713)
  N-acetyl-L-glutamate + ATP = N-acetyl-L-glutamyl 5-phosphate + ADP [RHEA:14629]
Step 3 of 4: N-acetyl-gamma-glutamyl-phosphate reductase (EC 1.2.1.38). Genes: argC (C1H69_12705, A0A2N7U2Q5)
  N-acetyl-L-glutamate 5-semialdehyde + phosphate + NADP(+) = N-acetyl-L-glutamyl 5-phosphate + NADPH + H(+) [RHEA:21588]
Step 4 of 4: acetylornithine transaminase (EC 2.6.1.11). Genes: argD (C1H69_14355, A0A2N7U1V8)
  N(2)-acetyl-L-ornithine + 2-oxoglutarate = N-acetyl-L-glutamate 5-semialdehyde + L-glutamate [RHEA:18049]

Sub-pathway: carbamoyl phosphate from bicarbonate
Step 1 of 1: carbamoyl-phosphate synthase (glutamine-hydrolyzing) (EC 6.3.5.5). Genes: carA (C1H69_08450, A0A2N7U685)
  hydrogencarbonate + L-glutamine + 2 ATP + H2O = carbamoyl phosphate + L-glutamate + 2 ADP + phosphate + 2 H(+) [RHEA:18633]
  L-glutamine + H2O = L-glutamate + NH4(+) [RHEA:15889]
Step 1 of 1: carbamoyl-phosphate synthase (glutamine-hydrolyzing) (EC 6.3.5.5); carbamoyl-phosphate synthase (ammonia) (EC 6.3.4.16). Genes: carB (C1H69_08445, A0A2N7U692)
  hydrogencarbonate + L-glutamine + 2 ATP + H2O = carbamoyl phosphate + L-glutamate + 2 ADP + phosphate + 2 H(+) [RHEA:18633]
  hydrogencarbonate + NH4(+) + 2 ATP = carbamoyl phosphate + 2 ADP + phosphate + 2 H(+) [RHEA:18029]

Sub-pathway: L-arginine from L-ornithine and carbamoyl phosphate
Step 2 of 3: argininosuccinate synthase (EC 6.3.4.5). Genes: argG (C1H69_14825, A0A2N7U106)
  L-citrulline + L-aspartate + ATP = 2-(N(omega)-L-arginino)succinate + AMP + diphosphate + H(+) [RHEA:10932]
Step 3 of 3: argininosuccinate lyase (EC 4.3.2.1). Genes: argH (C1H69_22615, A0A2N7TV05)
  2-(N(omega)-L-arginino)succinate = fumarate + L-arginine [RHEA:24020]
